Other glycan degradation - Salinispora arenicola
KEGG pathway saq00511
Organism: Salinispora arenicola (Prokaryotes > Bacteria > Actinomycetota > Salinispora)
Projected from a reference pathway through KEGG orthologs, so not all of it need apply to this organism.
Class: Metabolism > Glycan biosynthesis and metabolism

Genes
* Sare_3807: Beta-N-acetylhexosaminidase [K12373; EC 3.2.1.52]
